Glycosylphosphatidylinositol-anchor biosynthesis in Ascobolus immersus RN42

Class: Glycolipid biosynthesis. Proteins placed by automatic annotation (unreviewed entries).

Other members. Genes: BJ508DRAFT_184666 (A0A3N4HBX7), BJ508DRAFT_419676 (A0A3N4HCG1), BJ508DRAFT_419680 (A0A3N4HGX1), BJ508DRAFT_85507 (A0A3N4HIE3), BJ508DRAFT_419341 (A0A3N4HJE7), BJ508DRAFT_418441 (A0A3N4HLU4), BJ508DRAFT_417547 (A0A3N4HXJ5), BJ508DRAFT_329430 (A0A3N4HYX4), BJ508DRAFT_415750 (A0A3N4I2Y5), BJ508DRAFT_145849 (A0A3N4I4T3), BJ508DRAFT_414820 (A0A3N4I5K7), BJ508DRAFT_228323 (A0A3N4I8L2), BJ508DRAFT_413444 (A0A3N4IBN7), BJ508DRAFT_360127 (A0A3N4IHX1), BJ508DRAFT_238951 (A0A3N4IJ32), BJ508DRAFT_360284 (A0A3N4IPQ2), BJ508DRAFT_410714 (A0A3N4ISH8)
